# Lipopolysaccharide biosynthesis - Pseudomonas vanderleydeniana
KEGG pathway pvw00540
Organism: Pseudomonas vanderleydeniana (Prokaryotes > Bacteria > other Gammaproteobacteria > Pseudomonas)
Genes are placed on KEGG's reference pathway by orthology. The organism may not use every step.
Class: Metabolism > Glycan biosynthesis and metabolism

Lipopolysaccharide (LPS) is the major component of the outer membrane of Gram-negative bacteria consisting of three domains: a hydrophobic anchor called lipid A, a non-repeating core oligosaccharide (OS) and a repetitive glycan polymer called O-antigen or O-polysaccharide (O-PS). The enzymes for the biosynthesis of lipid A are well conserved among Gram-negative bacterial species. The core OS connecting lipid A with O-antigen is divided into inner and outer parts. Five core types, K-12 and R1-R4, are identified in Escherichia coli, with the common inner part composed of Kdo (ketodeoxyoctulosonic acid) and Hep (heptose) residues and the outer part made of various sugar residues. O-antigen is the most variable part used for serotyping of pathogenic Escherichia coli, where about 170 types are known. All three domains are involved in toxicity, pathogenicity, antimicrobial resistance and other activities.

## KDO2-lipid A biosynthesis, Raetz pathway, LpxL-LpxM type (module M00060, partly present)
1. UDP-N-acetyl-alpha-D-glucosamine => UDP-3-O-(3-hydroxytetradecanoyl)-N-acetylglucosamine. (3R)-3-Hydroxytetradecanoyl-[acyl-carrier protein] + UDP-N-acetyl-alpha-D-glucosamine <=> Acyl-carrier protein + UDP-3-O-(3-hydroxytetradecanoyl)-N-acetylglucosamine (R04567, EC 2.3.1.129). Catalysed by UDP-N-acetylglucosamine acyltransferase: lpxA (HU752_006980).
2. UDP-3-O-(3-hydroxytetradecanoyl)-N-acetylglucosamine => UDP-3-O-(3-hydroxytetradecanoyl)-D-glucosamine. UDP-3-O-(3-hydroxytetradecanoyl)-N-acetylglucosamine + H2O <=> UDP-3-O-(3-hydroxytetradecanoyl)-D-glucosamine + Acetate (R04587, EC 3.5.1.108). Catalysed by UDP-3-O-[3-hydroxymyristoyl] N-acetylglucosamine deacetylase: lpxC (HU752_005915).
3. UDP-3-O-(3-hydroxytetradecanoyl)-D-glucosamine => UDP-2,3-bis(3-hydroxytetradecanoyl)glucosamine. UDP-3-O-(3-hydroxytetradecanoyl)-D-glucosamine + (3R)-3-Hydroxytetradecanoyl-[acyl-carrier protein] <=> UDP-2,3-bis(3-hydroxytetradecanoyl)glucosamine + Acyl-carrier protein (R04550, EC 2.3.1.191). Catalysed by UDP-3-O-[3-hydroxymyristoyl] glucosamine N-acyltransferase: lpxD (HU752_006970).
4. UDP-2,3-bis(3-hydroxytetradecanoyl)glucosamine => Lipid X. UDP-2,3-bis(3-hydroxytetradecanoyl)glucosamine + H2O <=> UMP + Lipid X (R04549, EC 3.6.1.54). Catalysed by UDP-2,3-diacylglucosamine hydrolase: lpxH (HU752_010365).
5. UDP-2,3-bis(3-hydroxytetradecanoyl)glucosamine + Lipid X => Lipid A disaccharide. UDP-2,3-bis(3-hydroxytetradecanoyl)glucosamine + Lipid X <=> UDP + Lipid A disaccharide (R04606, EC 2.4.1.182). Catalysed by lipid-A-disaccharide synthase: lpxB (HU752_006985).
6. Lipid A disaccharide => 2,3,2'3'-Tetrakis(3-hydroxytetradecanoyl)-D-glucosaminyl-1,6-beta-D-glucosamine 1,4'-bisphosphate. ATP + Lipid A disaccharide <=> ADP + 2,3,2'3'-Tetrakis(3-hydroxytetradecanoyl)-D-glucosaminyl-1,6-beta-D-glucosamine 1,4'-bisphosphate (R04657, EC 2.7.1.130). Catalysed by tetraacyldisaccharide 4'-kinase: lpxK (HU752_024590).
7. 2,3,2'3'-Tetrakis(3-hydroxytetradecanoyl)-D-glucosaminyl-1,6-beta-D-glucosamine 1,4'-bisphosphate => 3-Deoxy-D-manno-octulosonyl-lipid IV(A). 2,3,2'3'-Tetrakis(3-hydroxytetradecanoyl)-D-glucosaminyl-1,6-beta-D-glucosamine 1,4'-bisphosphate + CMP-3-deoxy-D-manno-octulosonate <=> 3-Deoxy-D-manno-octulosonyl-lipid IV(A) + CMP (R04658, EC 2.4.99.12). Catalysed by 3-deoxy-D-manno-octulosonic-acid transferase: waaA (HU752_003465).
8. 3-Deoxy-D-manno-octulosonyl-lipid IV(A) => KDO2-lipid IVA. 3-Deoxy-D-manno-octulosonyl-lipid IV(A) + CMP-3-deoxy-D-manno-octulosonate <=> KDO2-lipid IVA + CMP (R05074, EC 2.4.99.13). Catalysed by 3-deoxy-D-manno-octulosonic-acid transferase: waaA.
9. KDO2-lipid IVA => Lauroyl-KDO2-lipid IV(A). Dodecanoyl-[acyl-carrier protein] + KDO2-lipid IVA <=> Lauroyl-KDO2-lipid IV(A) + Acyl-carrier protein (R05146, EC 2.3.1.241). Catalysed by Kdo2-lipid IVA lauroyltransferase/acyltransferase: HU752_001125, HU752_025370.
10. Lauroyl-KDO2-lipid IV(A) => KDO2-lipid A. Reaction R05075. No gene is listed for this step.

## Further reactions
* Undecaprenyl phosphate alpha-L-Ara4N + 2,3,2'3'-Tetrakis(3-hydroxytetradecanoyl)-D-glucosaminyl-1,6-beta-D-glucosamine 1,4'-bisphosphate => Lipid IIA. Undecaprenyl phosphate alpha-L-Ara4N + 2,3,2'3'-Tetrakis(3-hydroxytetradecanoyl)-D-glucosaminyl-1,6-beta-D-glucosamine 1,4'-bisphosphate <=> Lipid IIA + di-trans,poly-cis-Undecaprenyl phosphate (R09773, EC 2.4.2.43). Catalysed by 4-amino-4-deoxy-L-arabinose transferase: arnT (HU752_013160), arnT (HU752_017370).
* Lipid IVB => Deacyl-lipid IVB. Lipid IVB + H2O <=> Deacyl-lipid IVB + (R)-3-Hydroxymyristic acid (R12198, EC 3.1.1.-). Catalysed by lipid A 3-O-deacylase: HU752_028135.
* Undecaprenyl phosphate alpha-L-Ara4N + Lipid IVB => Lipid IIB. Undecaprenyl phosphate alpha-L-Ara4N + Lipid IVB <=> Lipid IIB + di-trans,poly-cis-Undecaprenyl phosphate (R12207, EC 2.4.2.43). Catalysed by 4-amino-4-deoxy-L-arabinose transferase: arnT.
* 2,3,2'3'-Tetrakis(3-hydroxytetradecanoyl)-D-glucosaminyl-1,6-beta-D-glucosamine 1,4'-bisphosphate => Deacyl-lipid IVA. 2,3,2'3'-Tetrakis(3-hydroxytetradecanoyl)-D-glucosaminyl-1,6-beta-D-glucosamine 1,4'-bisphosphate + H2O <=> Deacyl-lipid IVA + (R)-3-Hydroxymyristic acid (R12199, EC 3.1.1.-). Catalysed by lipid A 3-O-deacylase: HU752_028135.
* Undecaprenyl phosphate alpha-L-Ara4N + KDO2-lipid A => alpha-Kdo-(2->4)-alpha-Kdo-(2->6)-[4-P-L-Ara4N]-lipid A. KDO2-lipid A + Undecaprenyl phosphate alpha-L-Ara4N <=> alpha-Kdo-(2->4)-alpha-Kdo-(2->6)-[4-P-L-Ara4N]-lipid A + di-trans,poly-cis-Undecaprenyl phosphate (R09781, EC 2.4.2.43). Catalysed by 4-amino-4-deoxy-L-arabinose transferase: arnT.
* KDO2-lipid A => (S)-2-Hydroxymyristate-modified lipid A. KDO2-lipid A + 2-Oxoglutarate + Oxygen <=> (S)-2-Hydroxymyristate-modified lipid A + Succinate + CO2 (R12210, EC 1.14.11.-). Catalysed by beta-hydroxylase: HU752_008635, lpxO (HU752_024400).
* Octadecanoyl-[acyl-carrier protein] + H. pylori KDO2-lipid IVA <=> Stearoyl-KDO2-lipid IVA + Acyl-carrier protein (R12193, EC 2.3.1.-). Catalysed by Kdo2-lipid IVA lauroyltransferase/acyltransferase: HU752_001125, HU752_025370.
* 3-Deoxy-D-manno-octulosonyl-lipid IV(A) + CMP-3-deoxy-D-manno-octulosonate <=> Di[3-deoxy-D-manno-octulosonyl]-lipid IV(A) + CMP (R06285, EC 2.4.99.13). Catalysed by 3-deoxy-D-manno-octulosonic-acid transferase: waaA.

## Other genes on the map
* waaC (HU752_003350): lipopolysaccharide heptosyltransferase I [K02841; EC 2.4.99.23]
* waaF (HU752_003345): lipopolysaccharide heptosyltransferase II [K02843; EC 2.4.99.24]
* rfaP (HU752_003360): lipopolysaccharide core heptose(I) kinase RfaP [K02848; EC 2.7.1.235]
* HU752_023090: phosphoethanolamine transferase CptA [K19353; EC 2.7.8.-]
* HU752_003355: glycosyltransferase family 4 protein [K02844; EC 2.4.1.-]
